Prion disease - Ovis aries (sheep)
KEGG pathway oas05020
Organism: Ovis aries (sheep) (Eukaryotes > Animals > Mammals > Artiodactyla)
The steps and any description are KEGG's general ones. This genome's genes are matched to them by orthology.
Class: Human Diseases > Neurodegenerative disease

Prion diseases, also termed transmissible spongiform encephalopathies (TSEs), are a group of fatal neurodegenerative diseases that affect humans and a number of other animal species. The etiology of these diseases is thought to be associated with the conversion of a normal protein, PrPC, into an infectious, pathogenic form, PrPSc. The conversion is induced by prion infections (for example, variant Creutzfeldt-Jakob disease (vCJD), iatrogenic CJD, Kuru), mutations (familial CJD, Gerstmann-Straussler-Scheinker syndrome, fatal familial insomnia (FFI)) or unknown factors (sporadic CJD (sCJD)), and is thought to occur after PrPC has reached the plasma membrane or is re-internalized for degradation. The PrPSc form shows greater protease resistance than PrPC and accumulates in affected individuals, often in the form of extracellular plaques. Pathways that may lead to neuronal death comprise oxidative stress, regulated activation of complement, ubiquitin-proteasome and endosomal-lysosomal systems, synaptic alterations and dendritic atrophy, corticosteroid response, and endoplasmic reticulum stress. In addition, the conformational transition could lead to the lost of a beneficial activity of the natively folded protein, PrPC.

## Interactions and regulation (reference wiring, genes placed by orthology)
* Key: -> activation, -| inhibition, => induced expression, =| repressed expression, --- binding, -+- dissociation, ..> indirect effect, -/- lost interaction, ... state change.
* PRNP ... PRNP
* PRNP --- NCAM1/NCAM2; LAMC1
* PRNP -> STIP1/101118534 [STIP1]; FYN
* PRNP -> SOD1/101115136 [SOD1] (indirect effect)
* PRNP -| BAX (indirect effect)
* STIP1/101118534 [STIP1] -> 3',5'-Cyclic AMP
* 3',5'-Cyclic AMP -> PRKACB/PRKACA
* PRNP --- HSPA5
* Calcium cation -> PPP3CB group (PPP3CB, PPP3CC, PPP3CA, PPP3R2, PPP3R1)
* PPP3CB group -> BAD (dephosphorylation)
* PRNP -| HSPA5
* PRNP -> RYR1/RYR2/RYR3; ITPR1/ITPR2/ITPR3 (indirect effect)
* HSPA5 -| EIF2AK3
* EIF2AK3 -> EIF2S1/101102204 [EIF2S1]/105603981 [EIF2S1]
* EIF2S1/101102204 [EIF2S1]/105603981 [EIF2S1] -> ATF4
* ATF4 => DDIT3
* PRNP -| CACNA1B group (CACNA1B, CACNA1C, CACNA1D, CACNA1F, CACNA1S)
* PRNP -| the complex of PSMA6 group (PSMA6, PSMA2, PSMA4, PSMA8, PSMA7, PSMA5, PSMA1, PSMA3, PSMB6, PSMB7, PSMB3, PSMB2, PSMB5, PSMB1, PSMB4, 101119057 [PSMB6]) + PSMC2 group (PSMC2, PSMC1, PSMC4, PSMC6, PSMC3, PSMC5, PSMD2, PSMD1, PSMD3, PSMD9, PSMD12, PSMD11, PSMD6, PSMD7, PSMD13, PSMD4, PSMD14, PSMD8, ADRM1)
* APAF1 -> CASP9
* CASP9 -> CASP3
* 101104844 [CYC] group (101104844 [CYC], 101107359 [CYC], 101110611 [CYC], 101111101 [CYC], 101113375 [CYC], 101117527 [CYC], 101118037 [CYC], 101123328 [CYC], 105602596 [CYC], 105603035 [CYC], 106990092 [CYC], 106990363 [CYC], 114108777 [CYC], 114113248 [CYC], 114115222 [CYC], 114115598 [CYC], 114115604 [CYC], 114115652 [CYC], 114117847 [CYC]) -> CASP9
* PRNP ... PRNP
* PRNP ... PRNP
* PRNP -> NOTCH1 (indirect effect)
* PRNP -> CAV1/CAV2/CAV3
* CAV1/CAV2/CAV3 -> FYN
* FYN -> PIK3CB group (PIK3CB, PIK3CA, PIK3CD, PIK3R2, PIK3R1, PIK3R3)
* PIK3CB group -> PRKCD
* PRKCD -> the complex of CYBB + 101106452 [CYBA] + NCF1 + NCF2 + RAC1/RAC2 + NCF4
* the complex of CYBB + 101106452 [CYBA] + NCF1 + NCF2 + RAC1/RAC2 + NCF4 -> MAPK1/MAPK3
* the complex of CYBB + 101106452 [CYBA] + NCF1 + NCF2 + RAC1/RAC2 + NCF4 -> Hydrogen peroxide/Superoxide
* MAPK1/MAPK3 -> CREB1 group (CREB1, ATF2, ATF4, CREB3L4, CREB3L2, CREB3L3, CREB3L1, CREB3, CREB5, ATF6B)
* CREB1 group => EGR1
* EGR1 => CCL5
* PRNP -> GSK3B; CSNK2A1/CSNK2A2/CSNK2B
* CSNK2A1/CSNK2A2/CSNK2B -| KIF5B group (KIF5B, KIF5C, KIF5A, KLC1, KLC2, KLC4, KLC3) (phosphorylation)
* GSK3B -| KIF5B group (phosphorylation)

## Genes
* SDHA (100036762): succinate dehydrogenase [ubiquinone] flavoprotein subunit, mitochondrial [K00234; EC 1.3.5.1]
* SDHB (101108729): succinate dehydrogenase [ubiquinone] iron-sulfur subunit, mitochondrial isoform X3 [K00235; EC 1.3.5.1]
* SDHC (101105616): succinate dehydrogenase cytochrome b560 subunit, mitochondrial [K00236]
* SDHD (101111485): succinate dehydrogenase [ubiquinone] cytochrome b small subunit, mitochondrial isoform X1 [K00237]
* 780442: succinate dehydrogenase (ubiquinone) membrane anchor subunit [K00237]
* 780772: succinate dehydrogenase (ubiquinone) membrane anchor subunit [K00237]
* 101113001: cytochrome b-c1 complex subunit Rieske, mitochondrial [K00411; EC 7.1.1.8]
* CYTB (808260): ubiquinol-cytochrome c reductase cytochrome b subunit [K00412]
* 101113599: ubiquinol-cytochrome c reductase cytochrome c1 subunit [K00413]
* 101110095: ubiquinol-cytochrome c reductase core subunit 1 [K00414]
* 101102527: ubiquinol-cytochrome c reductase core subunit 2 [K00415]
* UQCRH (100270719): ubiquinol-cytochrome c reductase subunit 6 [K00416]
* 101115589: ubiquinol-cytochrome c reductase subunit 6 [K00416]
* 101108663: ubiquinol-cytochrome c reductase subunit 7 [K00417]
* 101121420: ubiquinol-cytochrome c reductase subunit 8 [K00418]
* 101108778: ubiquinol-cytochrome c reductase subunit 9 [K00419]
* PIK3CB (101109759): phosphatidylinositol 4,5-bisphosphate 3-kinase catalytic subunit beta isoform [K00922; EC 2.7.1.153]
* PIK3CA (101110015): phosphatidylinositol 4,5-bisphosphate 3-kinase catalytic subunit alpha isoform [K00922; EC 2.7.1.153]
* PIK3CD (101117348): phosphatidylinositol 4,5-bisphosphate 3-kinase catalytic subunit delta isoform isoform X3 [K00922; EC 2.7.1.153]
* APAF1 (100135699): apoptotic protease-activating factor 1 isoform X2 [K02084]
* ATP8 (808253): F-type H+-transporting ATPase subunit 8 [K02125]
* ATP6 (808254): F-type H+-transporting ATPase subunit a [K02126]
* ATP5PB (101114570): F-type H+-transporting ATPase subunit b [K02127]
* 114118339: F-type H+-transporting ATPase subunit b [K02127]
* ATP5MC3 (101108285): F-type H+-transporting ATPase subunit c [K02128]
* 105615318: F-type H+-transporting ATPase subunit c [K02128]
* 114112591: F-type H+-transporting ATPase subunit c [K02128]
* ATP5MC1 (443410): F-type H+-transporting ATPase subunit c [K02128]
* ATP5MC2 (443542): F-type H+-transporting ATPase subunit c [K02128]
* ATP5PF (101113030): F-type H+-transporting ATPase subunit 6 [K02131]
* ATP5F1A (101111413): F-type H+-transporting ATPase subunit alpha [K02132]
* 101119460: F-type H+-transporting ATPase subunit alpha [K02132]
* ATP5F1B (101106318): ATP synthase subunit beta, mitochondrial [K02133; EC 7.1.2.2]
* ATP5F1D (101117502): F-type H+-transporting ATPase subunit delta [K02134]
* ATP5F1E (105606223): F-type H+-transporting ATPase subunit epsilon [K02135]
* 114113047: F-type H+-transporting ATPase subunit epsilon [K02135]
* ATP5F1C (101115299): F-type H+-transporting ATPase subunit gamma [K02136]
* ATP5PO (100305130): F-type H+-transporting ATPase subunit O [K02137]
* ATP5PD (100217408): F-type H+-transporting ATPase subunit d [K02138]
* 105603365: F-type H+-transporting ATPase subunit d [K02138]
* BAD (780444): bcl2-associated agonist of cell death [K02158]
* BAX (443059): apoptosis regulator BAX isoform X1 [K02159]
* CASP3 (443031): caspase-3 isoform X1 [K02187; EC 3.4.22.56]
* COX1 (808251): cytochrome c oxidase subunit I [K02256; EC 7.1.1.9]
* COX2 (808252): cytochrome c oxidase subunit 2 [K02261]
* COX3 (808261): cytochrome c oxidase subunit 3 [K02262]
* COX5A (100170667): cytochrome c oxidase subunit 5a [K02264]
* 101117799: cytochrome c oxidase subunit 5a [K02264]
* 114117785: cytochrome c oxidase subunit 7A2, mitochondrial-like [K02270]
* 101108109: cytochrome c oxidase subunit 7B, mitochondrial-like [K02271]
* 114114909: cytochrome c oxidase subunit 7C, mitochondrial [K02272]
* 121817046: cytochrome c oxidase subunit 8C, mitochondrial [K02273]
* NOTCH1 (101115020): Notch 1 [K02599]
* PIK3R2 (101111546): phosphatidylinositol 3-kinase regulatory subunit beta isoform X2 [K02649]
* PIK3R1 (101121455): phosphatidylinositol 3-kinase regulatory subunit alpha isoform X3 [K02649]
* PIK3R3 (101123247): phosphatidylinositol 3-kinase regulatory subunit gamma isoform X1 [K02649]
* PSMA1 (101118048): proteasome subunit alpha type-1 [K02725; EC 3.4.25.1]
* PSMA2 (101119978): proteasome subunit alpha type-2 [K02726; EC 3.4.25.1]
* PSMA3 (100381249): proteasome subunit alpha type-3 isoform X2 [K02727; EC 3.4.25.1]
* PSMA4 (101122816): proteasome subunit alpha type-4 [K02728; EC 3.4.25.1]
* PSMA5 (101104946): proteasome subunit alpha type-5 [K02729; EC 3.4.25.1]
* PSMA6 (100192424): proteasome subunit alpha type-6 [K02730; EC 3.4.25.1]
* PSMA8 (101117634): proteasome subunit alpha-type 8 isoform X2 [K02731; EC 3.4.25.1]
* PSMA7 (101121959): proteasome subunit alpha type-7 [K02731; EC 3.4.25.1]
* PSMB1 (101116408): proteasome subunit beta type-1 [K02732; EC 3.4.25.1]
* PSMB2 (101110188): proteasome subunit beta type-2 [K02734; EC 3.4.25.1]
* PSMB3 (101120589): proteasome subunit beta type-3 [K02735; EC 3.4.25.1]
* PSMB4 (101116188): proteasome subunit beta type-4 [K02736; EC 3.4.25.1]
* PSMB5 (101123468): proteasome subunit beta type-5 [K02737; EC 3.4.25.1]
* PSMB6 (101110950): proteasome subunit beta type-6 isoform X1 [K02738; EC 3.4.25.1]
* 101119057: proteasome subunit beta type-6-like [K02738; EC 3.4.25.1]
* PSMB7 (100135690): proteasome subunit beta type-7 [K02739; EC 3.4.25.1]
* PSMD2 (101120791): 26S proteasome non-ATPase regulatory subunit 2 [K03028]
* PSMD4 (100101235): 26S proteasome non-ATPase regulatory subunit 4 [K03029]
* PSMD14 (101108368): 26S proteasome non-ATPase regulatory subunit 14 isoform X1 [K03030]
* PSMD8 (101111572): 26S proteasome non-ATPase regulatory subunit 8 [K03031]
* PSMD1 (101122259): 26S proteasome non-ATPase regulatory subunit 1 isoform X2 [K03032]
* PSMD3 (101105833): 26S proteasome non-ATPase regulatory subunit 3 isoform X2 [K03033]
* PSMD12 (101107714): 26S proteasome non-ATPase regulatory subunit 12 [K03035]
* PSMD11 (101121105): 26S proteasome non-ATPase regulatory subunit 11 [K03036]
* PSMD6 (101119337): 26S proteasome non-ATPase regulatory subunit 6 isoform X1 [K03037]
* PSMD7 (101122881): 26S proteasome non-ATPase regulatory subunit 7 [K03038]
* PSMD13 (101104945): 26S proteasome non-ATPase regulatory subunit 13 isoform X2 [K03039]
* PSMC2 (101119977): 26S proteasome regulatory subunit 7 [K03061]
* PSMC1 (101120165): 26S proteasome regulatory subunit 4 isoform X1 [K03062]
* PSMC4 (101117608): 26S proteasome regulatory subunit 6B isoform X2 [K03063]
* PSMC6 (101116401): 26S proteasome regulatory subunit 10B isoform X2 [K03064]
* PSMC3 (101117873): 26S proteasome regulatory subunit 6A [K03065]
* PSMC5 (101104076): 26S proteasome regulatory subunit 8 [K03066]
* GSK3B (100169938): glycogen synthase kinase-3 beta [K03083; EC 2.7.11.26]
* CSNK2A1 (101121957): casein kinase II subunit alpha isoform X2 [K03097; EC 2.7.11.1]
* CSNK2A2 (101122459): casein kinase II subunit alpha' isoform X2 [K03097; EC 2.7.11.1]
* CSNK2B (100216435): casein kinase II subunit beta [K03115]
* TNF (443540): tumor necrosis factor [K03156]
* 101102204: translation initiation factor 2 subunit 1 [K03237]
* EIF2S1 (101113414): eukaryotic translation initiation factor 2 subunit 1 [K03237]
* 105603981: translation initiation factor 2 subunit 1 [K03237]
* HSPA1A (100913152): heat shock 70 kDa protein 1A/1B [K03283]
* 101102392: LOW QUALITY PROTEIN: heat shock cognate 71 kDa protein-like [K03283]
* HSPA6 (101107064): heat shock 70 kDa protein 6 [K03283]
* HSPA8 (101112844): heat shock cognate 71 kDa protein [K03283]
* HSPA1L (101117117): heat shock 70 kDa protein 1-like [K03283]
* 114110979: heat shock cognate 71 kDa protein-like [K03283]
* 121815981: heat shock 70 kDa protein 1B [K03283]
* ND1 (808249): NADH dehydrogenase subunit 1 [K03878; EC 7.1.1.2]
* ND2 (808250): NADH dehydrogenase subunit 2 [K03879; EC 7.1.1.2]
* ND3 (808255): NADH dehydrogenase subunit 3 [K03880; EC 7.1.1.2]
* ND4 (808257): NADH dehydrogenase subunit 4 [K03881; EC 7.1.1.2]
* ND4L (808256): NADH dehydrogenase subunit 4L [K03882; EC 7.1.1.2]
* ND5 (808258): NADH dehydrogenase subunit 5 [K03883; EC 7.1.1.2]
* ND6 (808259): NADH dehydrogenase subunit 6 [K03884; EC 7.1.1.2]
* NDUFS1 (101115434): NADH-ubiquinone oxidoreductase 75 kDa subunit, mitochondrial [K03934; EC 7.1.1.2]
* NDUFS2 (101104108): NADH dehydrogenase [ubiquinone] iron-sulfur protein 2, mitochondrial [K03935; EC 7.1.1.2]
* NDUFS3 (101118985): NADH dehydrogenase [ubiquinone] iron-sulfur protein 3, mitochondrial [K03936; EC 7.1.1.2]
* NDUFS4 (101118899): NADH dehydrogenase (ubiquinone) Fe-S protein 4 [K03937]
* NDUFS5 (101118232): NADH dehydrogenase (ubiquinone) Fe-S protein 5 [K03938]
* NDUFS6 (101111395): NADH dehydrogenase (ubiquinone) Fe-S protein 6 [K03939]
* NDUFS7 (101114702): NADH dehydrogenase [ubiquinone] iron-sulfur protein 7, mitochondrial isoform X6 [K03940; EC 7.1.1.2]
* NDUFS8 (101112935): NADH dehydrogenase [ubiquinone] iron-sulfur protein 8, mitochondrial isoform X1 [K03941; EC 7.1.1.2]
* NDUFV1 (101121129): NADH dehydrogenase [ubiquinone] flavoprotein 1, mitochondrial [K03942; EC 7.1.1.2]
* NDUFV2 (101103690): NADH dehydrogenase [ubiquinone] flavoprotein 2, mitochondrial [K03943; EC 7.1.1.2]
* NDUFV3 (101105620): NADH dehydrogenase (ubiquinone) flavoprotein 3 [K03944]
* 121815982: NADH dehydrogenase [ubiquinone] 1 alpha subcomplex subunit 1 [K03945]
* NDUFA2 (101119470): NADH dehydrogenase (ubiquinone) 1 alpha subcomplex subunit 2 [K03946]
* NDUFA3 (101103257): NADH dehydrogenase (ubiquinone) 1 alpha subcomplex subunit 3 [K03947]
* 101114379: NADH dehydrogenase (ubiquinone) 1 alpha subcomplex subunit 5 [K03949]
* NDUFA5 (101123463): NADH dehydrogenase (ubiquinone) 1 alpha subcomplex subunit 5 [K03949]
* NDUFA6 (101114007): NADH dehydrogenase (ubiquinone) 1 alpha subcomplex subunit 6 [K03950]
* NDUFA7 (101103062): NADH dehydrogenase (ubiquinone) 1 alpha subcomplex subunit 7 [K03951]
* NDUFA8 (101114253): NADH dehydrogenase (ubiquinone) 1 alpha subcomplex subunit 8 [K03952]
* NDUFA9 (101115781): NADH dehydrogenase (ubiquinone) 1 alpha subcomplex subunit 9 [K03953]
* NDUFA10 (101122393): NADH dehydrogenase (ubiquinone) 1 alpha subcomplex subunit 10 [K03954]
* NDUFAB1 (101115773): NADH dehydrogenase (ubiquinone) 1 alpha/beta subcomplex 1, acyl-carrier protein [K03955]
* 101116843: NADH dehydrogenase (ubiquinone) 1 alpha/beta subcomplex 1, acyl-carrier protein [K03955]
* NDUFA11 (101108484): NADH dehydrogenase (ubiquinone) 1 alpha subcomplex subunit 11 [K03956]
* NDUFB1 (101113437): NADH dehydrogenase (ubiquinone) 1 beta subcomplex subunit 1 [K03957]
* 114115567: NADH dehydrogenase (ubiquinone) 1 beta subcomplex subunit 1 [K03957]
* NDUFB2 (101107189): NADH dehydrogenase (ubiquinone) 1 beta subcomplex subunit 2 [K03958]
* NDUFB3 (101106662): NADH dehydrogenase (ubiquinone) 1 beta subcomplex subunit 3 [K03959]
* NDUFB4 (101108353): NADH dehydrogenase (ubiquinone) 1 beta subcomplex subunit 4 [K03960]
* NDUFB5 (101108008): NADH dehydrogenase (ubiquinone) 1 beta subcomplex subunit 5 [K03961]
* NDUFB6 (100462693): NADH dehydrogenase (ubiquinone) 1 beta subcomplex subunit 6 [K03962]
* NDUFB7 (101121851): NADH dehydrogenase (ubiquinone) 1 beta subcomplex subunit 7 [K03963]
* NDUFB8 (100415906): NADH dehydrogenase (ubiquinone) 1 beta subcomplex subunit 8 [K03964]
* NDUFB9 (101106179): NADH dehydrogenase (ubiquinone) 1 beta subcomplex subunit 9 [K03965]
* NDUFB10 (101112370): NADH dehydrogenase (ubiquinone) 1 beta subcomplex subunit 10 [K03966]
* NDUFC1 (101116510): NADH dehydrogenase (ubiquinone) 1 subunit C1 [K03967]
* 114112897: NADH dehydrogenase (ubiquinone) 1 subunit C1 [K03967]
* NDUFC2 (101109923): NADH dehydrogenase (ubiquinone) 1 subunit C2 [K03968]
* C1QA (101102126): complement C1q subcomponent subunit A isoform X1 [K03986]
* C1QB (121818782): complement C1q subcomponent subunit B [K03987]
* C1QC (101123189): complement C1q subcomponent subunit C isoform X1 [K03988]
* C5 (101121825): complement C5 [K03994]
* C6 (101102674): complement component C6 [K03995]
* C7 (101102931): complement component C7 [K03996]
* C8A (101102273): complement component C8 alpha chain isoform X1 [K03997]
* C8B (101102522): complement component C8 beta chain [K03998]
* C8G (114113848): complement component C8 gamma chain [K03999]
* C9 (101105026): complement component C9 [K04000]
* PRKACB (101108785): cAMP-dependent protein kinase catalytic subunit beta isoform X1 [K04345; EC 2.7.11.11]
* PRKACA (443094): cAMP-dependent protein kinase catalytic subunit alpha [K04345; EC 2.7.11.11]
* PPP3CB (101108104): serine/threonine-protein phosphatase 2B catalytic subunit beta isoform isoform X2 [K04348; EC 3.1.3.16]
* PPP3CC (101115429): serine/threonine-protein phosphatase 2B catalytic subunit gamma isoform isoform X4 [K04348; EC 3.1.3.16]
* PPP3CA (101122602): protein phosphatase 3 catalytic subunit alpha isoform X1 [K04348; EC 3.1.3.16]
* MAPK1 (101115485): mitogen-activated protein kinase 1 isoform X2 [K04371; EC 2.7.11.24]
* MAPK3 (101123008): mitogen-activated protein kinase 3 [K04371; EC 2.7.11.24]
* ATF4 (100216465): cyclic AMP-dependent transcription factor ATF-4 [K04374]
* IL1A (443404): interleukin-1 alpha precursor [K04383]
* RAC1 (100101233): ras-related C3 botulinum toxin substrate 1 [K04392]
* CASP9 (101110953): caspase-9 isoform X2 [K04399; EC 3.4.22.62]
* MAPK8 (101116201): mitogen-activated protein kinase 8 isoform X1 [K04440; EC 2.7.11.24]
* MAPK10 (101120665): mitogen-activated protein kinase 10 isoform X2 [K04440; EC 2.7.11.24]
* MAPK9 (101120826): mitogen-activated protein kinase 9 isoform X1 [K04440; EC 2.7.11.24]
* MAPK13 (100194428): mitogen-activated protein kinase 13 [K04441; EC 2.7.11.24]
* MAPK14 (100217411): mitogen-activated protein kinase 14 [K04441; EC 2.7.11.24]
* MAPK12 (101115956): mitogen-activated protein kinase 12 isoform X1 [K04441; EC 2.7.11.24]
* MAPK11 (101116223): mitogen-activated protein kinase 11 isoform X2 [K04441; EC 2.7.11.24]
* ATF2 (101108548): cyclic AMP-dependent transcription factor ATF-2 isoform X1 [K04450]
* DDIT3 (132657128): DNA damage-inducible transcript 3 protein [K04452]
* IL1B (443539): interleukin-1 beta precursor [K04519]
* SOD1 (100270717): superoxide dismutase [Cu-Zn] [K04565; EC 1.15.1.1]
* 101115136: superoxide dismutase, Cu-Zn family [K04565; EC 1.15.1.1]
* CACNA1B (101122774): voltage-dependent N-type calcium channel subunit alpha-1B [K04849]
* CACNA1C (101116562): voltage-dependent L-type calcium channel subunit alpha-1C isoform X6 [K04850]
* CACNA1D (101106371): voltage-dependent L-type calcium channel subunit alpha-1D isoform X9 [K04851]
* CACNA1F (101104552): voltage-dependent L-type calcium channel subunit alpha-1F isoform X1 [K04853]
* CACNA1S (101108767): voltage-dependent L-type calcium channel subunit alpha-1S isoform X1 [K04857]
* ITPR1 (101108864): inositol 1,4,5-trisphosphate receptor type 1 isoform X4 [K04958]
* ITPR2 (101113317): inositol 1,4,5-trisphosphate receptor type 2 isoform X2 [K04959]
* ITPR3 (114109674): inositol 1,4,5-trisphosphate receptor type 3 isoform X2 [K04960]
* RYR1 (101112591): ryanodine receptor 1 isoform X2 [K04961]
* RYR2 (101118500): ryanodine receptor 2 isoform X1 [K04962]
* RYR3 (101111289): ryanodine receptor 3 [K04963]
* GRIN1 (443281): glutamate receptor ionotropic, NMDA 1 isoform X9 [K05208]
* GRIN2A (101106989): glutamate receptor ionotropic, NMDA 2A [K05209]
* GRIN2B (101118179): glutamate receptor ionotropic, NMDA 2B [K05210]
* GRIN2C (101102915): glutamate receptor ionotropic, NMDA 2C isoform X2 [K05211]
* GRIN2D (101105943): glutamate receptor ionotropic, NMDA 2D isoform X2 [K05212]
* GRIN3A (101120547): glutamate receptor ionotropic, NMDA 3A isoform X1 [K05213]
* GRIN3B (101112396): glutamate receptor ionotropic, NMDA 3B [K05214]
* IL6 (443406): interleukin-6 precursor [K05405]
* PRNP (493887): major prion protein precursor [K05634]
* LAMC1 (101105588): laminin subunit gamma-1 [K05635]
* FYN (101109363): tyrosine-protein kinase Fyn isoform X1 [K05703; EC 2.7.10.2]
* VDAC1 (100145866): voltage-dependent anion-selective channel protein 1 [K05862]
* SLC25A4 (100147787): ADP/ATP translocase 1 [K05863]
* SLC25A5 (100147788): ADP/ATP translocase 2 [K05863]
* SLC25A6 (100147789): ADP/ATP translocase 3 [K05863]
* SLC25A31 (101122465): ADP/ATP translocase 4 [K05863]
* CREB1 (443118): cyclic AMP-responsive element-binding protein 1 isoform X1 [K05870]
* PRKCD (101107639): protein kinase C delta type isoform X1 [K06068; EC 2.7.11.13]
* PPP3R2 (101120802): calcineurin subunit B type 2 [K06268]
* PPP3R1 (114108765): calcineurin subunit B type 1 [K06268]
* CAV1 (445468): caveolin-1 [K06278]
* NCAM1 (101112759): neural cell adhesion molecule 1 isoform X11 [K06491]
* NCAM2 (101114992): neural cell adhesion molecule 2 isoform X1 [K06491]
* ADRM1 (101112587): proteasomal ubiquitin receptor ADRM1 [K06691]
* PSMD9 (101122384): 26S proteasome non-ATPase regulatory subunit 9 [K06693]
* TUBA4A (100302357): tubulin alpha-4A chain [K07374]
* TUBAL3 (101107301): tubulin alpha chain-like 3 isoform X1 [K07374]
* 101108295: LOW QUALITY PROTEIN: tubulin alpha-3 chain [K07374]
* 101116286: tubulin alpha-1D chain [K07374]
* 101118307: tubulin alpha-3 chain isoform X1 [K07374]
* TUBA8 (101118605): tubulin alpha-8 chain [K07374]
* 101119975: tubulin alpha-1A chain isoform X1 [K07374]
* 101120326: tubulin alpha-1B chain [K07374]
* 105614728: tubulin alpha-1C chain isoform X1 [K07374]
* 106990101: tubulin alpha-1B chain isoform X1 [K07374]
* 114113987: tubulin alpha-1C chain-like isoform X1 [K07374]
* TUBB (100303606): tubulin beta chain [K07375]
* TUBB6 (101106224): tubulin beta-6 chain [K07375]
* TUBB4B (101109608): tubulin beta-4B chain [K07375]
* TUBB1 (101115144): tubulin beta-1 chain [K07375]
* TUBB2B (101122475): tubulin beta-2B chain [K07375]
* 101122734: tubulin beta-2A chain [K07375]
* TUBB4A (105609865): tubulin beta-4A chain [K07375]
* RAC2 (101107592): ras-related C3 botulinum toxin substrate 2 isoform X2 [K07860]
* 101106452: cytochrome b-245 light chain [K08009]
* NCF2 (101106094): neutrophil cytosol factor 2 isoform X2 [K08010]
* NCF1 (780489): neutrophil cytosol factor 1 isoform X1 [K08011]
* NCF4 (101122939): neutrophil cytosol factor 4 isoform X1 [K08012]
* 101104844: cytochrome c-like [K08738]
* 101107359: cytochrome c [K08738]
* 101110611: cytochrome c-like [K08738]
* 101111101: cytochrome c-like [K08738]
* 101113375: cytochrome c-like [K08738]
* 101117527: cytochrome c [K08738]
* 101118037: cytochrome c-like [K08738]
* 101123328: cytochrome c-like [K08738]
* 105602596: cytochrome c-like [K08738]
* 105603035: cytochrome c-like [K08738]
* 106990092: cytochrome c [K08738]
* 106990363: cytochrome c-like [K08738]
* 114108777: cytochrome c [K08738]
* 114113248: cytochrome c-like [K08738]
* 114115222: cytochrome c [K08738]
* 114115598: cytochrome c-like [K08738]
* 114115604: cytochrome c-like [K08738]
* 114115652: cytochrome c-like [K08738]
* 114117847: cytochrome c-like [K08738]
* EIF2AK3 (101110042): eukaryotic translation initiation factor 2-alpha kinase 3 isoform X2 [K08860; EC 2.7.11.1]
* CREB5 (101112976): cyclic AMP-responsive element-binding protein 5 isoform X2 [K09047]
* CREB3L4 (101107485): cyclic AMP-responsive element-binding protein 3-like protein 4 isoform X2 [K09048]
* CREB3L2 (101108743): cyclic AMP-responsive element-binding protein 3-like protein 2 [K09048]
* CREB3L3 (101113586): cyclic AMP-responsive element-binding protein 3-like protein 3 isoform X1 [K09048]
* CREB3L1 (101113882): cyclic AMP-responsive element-binding protein 3-like protein 1 [K09048]
* CREB3 (101114243): cyclic AMP-responsive element-binding protein 3 [K09048]
* ATF6B (101113631): cyclic AMP-dependent transcription factor ATF-6 beta isoform X2 [K09049]
* EGR1 (443547): early growth response protein 1 [K09203]
* HSPA5 (780447): endoplasmic reticulum chaperone BiP [K09490; EC 5.6.1.10]
* 101118534: stress-induced-phosphoprotein 1 [K09553]
* STIP1 (101122561): stress-induced-phosphoprotein 1 [K09553]
* PPIF (101111516): peptidyl-prolyl cis-trans isomerase F, mitochondrial [K09565; EC 5.2.1.8]
* KIF5B (100037703): kinesin-1 heavy chain isoform X1 [K10396; EC 5.6.1.3]
* KIF5C (101113663): kinesin heavy chain [K10396; EC 5.6.1.3]
* KIF5A (101119383): kinesin heavy chain isoform X2 [K10396; EC 5.6.1.3]
* KLC1 (101102677): kinesin light chain 1 isoform X3 [K10407]
* KLC2 (101104701): kinesin light chain 2 isoform X1 [K10407]
* KLC4 (101113441): kinesin light chain 4 isoform X2 [K10407]
* KLC3 (101116082): kinesin light chain 3 [K10407]
* NDUFB11 (101117734): NADH dehydrogenase (ubiquinone) 1 beta subcomplex subunit 11 [K11351]
* NDUFA12 (100270720): NADH dehydrogenase (ubiquinone) 1 alpha subcomplex subunit 12 [K11352]
* NDUFA13 (101104823): NADH dehydrogenase (ubiquinone) 1 alpha subcomplex subunit 13 [K11353]
* CCL5 (101115553): C-C motif chemokine 5 [K12499]
* CAV2 (100126571): caveolin-2 [K12958]
* CAV3 (101107228): caveolin-3 [K12959]
* VDAC2 (101103533): voltage-dependent anion-selective channel protein 2 [K15040]
* 101102042: voltage-dependent anion-selective channel protein 3-like [K15041]
* VDAC3 (101118850): voltage-dependent anion-selective channel protein 3 [K15041]
* MCU (101115342): calcium uniporter protein, mitochondrial isoform X2 [K20858]
* CYBB (100036757): cytochrome b-245 heavy chain [K21421; EC 1.-.-.-]
